Protein lipoylation via exogenous pathway in Leptidea sinapis

Class: Protein modification. Proteins placed by automatic annotation (unreviewed entries).

Other members. Genes: LSINAPIS_LOCUS5538 (A0A5E4Q6G0)
